One subsystem of AGORA2 Prevotella veroralis F0319, a genome-scale metabolic model of Prevotella veroralis F0319, version 2.01: 6 reactions and 9 genes.
Reactions are grouped by the subsystem they have in other AGORA2 strains.

1. N-Acetyl-D-galactosaminyl-(N-acetylneuraminyl)-D-galactosyl-D-glucosylceramide Hydrolase
   N-Acetyl-D-galactosaminyl-1,4-beta-N-acetylneuraminyl-2,3-alpha-D- galactosyl-1,4-beta-D-glucosylceramide + H2O <=> N-acetylneuraminate + GA2  (cytoplasm)
   Genes: WP_039851637.1 or HMPREF0973_RS12235

2. (N-Acetylneuraminyl)-D-galactosyl-D-glucosylceramide hydrolase
   beta-D-Galactosyl-1,4-beta-D-glucosylceramide + N-acetylneuraminate <=> alpha-N-acetylneuraminosyl-(2->3)-beta-D-galactosyl-(1->4)-beta-D-glucosylceramide(1-) + H2O  (cytoplasm)
   Genes: HMPREF0973_RS12235 or WP_039851637.1

3. beta-D-Galactosyl-1,4-beta-D-glucosylceramide galactohydrolase
   beta-D-Galactosyl-1,4-beta-D-glucosylceramide + H2O <=> D-Galactose + D-glucosyl-N-acylsphingosine  (cytoplasm)
   Genes: HMPREF0973_RS09355 or HMPREF0973_RS02920 or WP_004382409.1 or WP_004383993.1 or HMPREF0973_RS11055 or WP_004384442.1

4. beta-D-Galactosyl-1,4-beta-D-glucosylceramide galactohydrolase
   beta-D-Galactosyl-1,4-beta-D-glucosylceramide + H2O <=> beta D-Galactose + D-glucosyl-N-acylsphingosine  (cytoplasm)
   Genes: WP_004384442.1 or HMPREF0973_RS11055 or WP_004383993.1 or HMPREF0973_RS02920 or WP_004382409.1 or HMPREF0973_RS09355

5. Sphingomyelin Phosphodiesterase, EC 3.1.4.12
   H2O + sphingomyelin betaine => choline phosphate(1-) + N-acylsphingosine + H+  (cytoplasm)
   Genes: HMPREF0973_RS06535

6. Sialidase, Cytosol (Neu2)
   N-acetylneuraminosyl-D-galactosyl-N-acetyl-D-galactosaminyl-(N-acetylneuraminosyl)-D-galactosyl-D-glucosylceramide dianion + H2O => N-acetylneuraminate + ganglioside GM1  (cytoplasm)
   Genes: HMPREF0973_RS12235 or WP_039851637.1

Genes: WP_039851637.1, HMPREF0973_RS12235, HMPREF0973_RS09355, HMPREF0973_RS02920, WP_004382409.1, WP_004383993.1, HMPREF0973_RS11055, WP_004384442.1, HMPREF0973_RS06535

Subsystem: Sphingolipid metabolism